# Nitrotoluene degradation - Vitreoscilla sp. C1
KEGG pathway vit00633
Organism: Vitreoscilla sp. C1 (Prokaryotes > Bacteria > Betaproteobacteria > Vitreoscilla)
The steps and any description are KEGG's general ones. This genome's genes are matched to them by orthology.
Class: Metabolism > Xenobiotics biodegradation and metabolism

[Reactions]
Trinitrotoluene => 4-Hydroxylamino-2,6-dinitrotoluene. Trinitrotoluene + 2 NADPH + 2 H+ <=> 4-Hydroxylamino-2,6-dinitrotoluene + 2 NADP+ + H2O (R08014, EC 1.-.-.-). Catalysed by N-ethylmaleimide reductase: ADP71_05720.
Trinitrotoluene => 4-Hydroxylamino-2,6-dinitrotoluene. Trinitrotoluene + 2 NADH + 2 H+ <=> 4-Hydroxylamino-2,6-dinitrotoluene + 2 NAD+ + H2O (R08017, EC 1.-.-.-). Catalysed by N-ethylmaleimide reductase: ADP71_05720.
Trinitrotoluene => 2-Hydroxylamino-4,6-dinitrotoluene. Trinitrotoluene + 2 NADH + 2 H+ <=> 2-Hydroxylamino-4,6-dinitrotoluene + 2 NAD+ + H2O (R08042, EC 1.-.-.-). Catalysed by N-ethylmaleimide reductase: ADP71_05720.
